EMBL GEMs Streptomyces scabiei 87 22, a genome-scale metabolic model of Streptomyces scabiei 87 22: subsystems with one or two reactions
The model file names no subsystems; reactions are grouped by the subsystem or pathway that their identifiers have in BiGG, VMH, KEGG or MetaCyc, so a group may be only a fragment of its pathway.

Benzoate degradation
1. 3-oxoadipyl-CoA thiolase (3OXCOAT), EC 2.3.1.174
   CoA + 3-Oxoadipyl-CoA → Acetyl-CoA + Succinyl-CoA  (cytosol)
   Genes: WP_013004091.1 or WP_013006149.1

Urea cycle and metabolism of amino groups
1. 4-Aminobutyraldehyde:NAD+ oxidoreductase (4ABUTD), EC 1.2.1.3
   4-Aminobutanal + H2O + NADP+ → 4-Aminobutanoate + 2 H+ + NADPH  (cytosol)
   Genes: adh

Aminosugars metabolism
1. Phosphoacetylglucosamine mutase (ACGAMPM), EC 5.4.2.3
   N-Acetyl-D-glucosamine 6-phosphate ⇌ N-Acetyl-D-glucosamine 1-phosphate  (cytosol)
   Genes: glmM

Nucleotides
1. Adenylate kinase (d form) (ADKd)
   DAMP + DATP ⇌ 2 DADP  (cytosol)
   Genes: ACSCB3_RS27125
2. Sulfate adenylyltransferase (SADT), EC 2.7.7.4
   ATP + H+ + Sulfate → Adenosine 5'-phosphosulfate + Diphosphate  (cytosol)
   Genes: WP_012999825.1 and ACSCB3_RS35040

Purine synthesis
1. Adenosine kinase (ADNK3)
   Adenosine + GTP → AMP + GDP + H+  (cytosol)
   Genes: ACSCB3_RS12820
2. Adenosine kinase (ADNK4)
   Adenosine + DGTP → AMP + DGDP + H+  (cytosol)
   Genes: ACSCB3_RS12820

Transport of unknown mechanism
1. Acetamide transport, extracellular (ADtr)
   Acetamide [extracellular space] ⇌ Acetamide [cytosol]

Coenzymes and prosthetic groups
1. 4 amino 5 hydroxymethyl 2 methylpyrimidine synthetase (AHMMPS_1)
   5-amino-1-(5-phospho-D-ribosyl)imidazole + H2O → 4-Amino-5-hydroxymethyl-2-methylpyrimidine + Glycolaldehyde + 0.5 O2 + Phosphate  (cytosol)
   Genes: thiC
2. Biotin synthase (BTS_1), EC 2.8.1.6
   Dethiobiotin + 2 Sulfur → Biotin + H+ + Hydrogen sulfide  (cytosol)
   Genes: bioB

IMP Biosynthesis
1. Phosphoribosylaminoimidazole carboxylase (AIRCr), EC 4.1.1.21
   5-amino-1-(5-phospho-D-ribosyl)imidazole + CO2 ⇌ 5-amino-1-(5-phospho-D-ribosyl)imidazole-4-carboxylate + H+  (cytosol)
   Genes: (ACSCB3_RS18230 and purE) or (ACSCB3_RS18230 and WP_013003119.1)

Amino Acid Metabolism
1. L-alanine dehydrogenase (ALAD_L), EC 1.4.1.1
   L-Alanine + H2O + NAD+ → H+ + NADH + Ammonium + Pyruvate  (cytosol)
   Genes: ald
2. Ornithine transacetylase (ORNTAC), EC 2.3.1.35
   N2-Acetyl-L-ornithine + L-Glutamate ⇌ N-Acetyl-L-glutamate + Ornithine  (cytosol)
   Genes: ACSCB3_RS27930 or argJ

Ubiquinone Biosynthesis
1. S-adenosylmethione:2-demthylmenaquinone methyltransferase (menaquinone 8) (AMMQT8)
   2-Demethylmenaquinone 8 + S-Adenosyl-L-methionine + H+ → S-Adenosyl-L-homocysteine + Menaquinol 8  (cytosol)
   Genes: ACSCB3_RS26430

ATP-driven transport
1. L-arginine transport via ABC system (ARGabc), EC 3.6.3.21
   ATP [cytosol] + H2O [cytosol] + L-Arginine [extracellular space] → ADP [cytosol] + L-Arginine [cytosol] + H+ [cytosol] + Phosphate [cytosol]
   Genes: ACSCB3_RS30475 and ehuD and ACSCB3_RS11080

Alternate Carbon and Nitrogen source, Amines and Polyamines Metabolism
1. Betaine-aldehyde dehydrogenase (BETALDHy), EC 1.2.1.8
   Betaine aldehyde + H2O + NADP+ → Glycine betaine + 2 H+ + NADPH  (cytosol)
   Genes: WP_012998826.1 or WP_013005515.1

Butanoate metabolism
1. R R  butanediol dehydrogenase (BTDD_RR), EC 1.1.1.4
   NAD+ + R R 2 3 Butanediol ⇌ H+ + NADH + R Acetoin  (cytosol)
   Genes: WP_013006281.1
2. HCO3 equilibration reaction (HCO3E), EC 4.2.1.1
   CO2 + H2O ⇌ H+ + Bicarbonate  (cytosol)
   Genes: WP_012999898.1 or WP_013000121.1 or ACSCB3_RS15235 or ACSCB3_RS12500 or WP_041669002.1 (can also be spontaneous)

Secondary transporters
1. 2-dehydro-3-deoxy-D-gluconate transport via proton symport, reversible (DDGLCNt2r)
   2-Dehydro-3-deoxy-D-gluconate [extracellular space] + H+ [extracellular space] ⇌ 2-Dehydro-3-deoxy-D-gluconate [cytosol] + H+ [cytosol]
2. D sorbitol transport in via proton symport (SBTt2)
   H+ [extracellular space] + D-Sorbitol [extracellular space] → H+ [cytosol] + D-Sorbitol [cytosol]

Folate biosynthesis
1. Dihydroneopterin aldolase (DHNPA_1)
   Dihydroneopterin → Glycolaldehyde + 2 Amino 4 hydroxy 6 hydroxymethyl 7 8 dihydropteridine  (cytosol)

UTP/CTP de novo Synthesis
1. DHORD3, EC 1.3.3.1
   (S)-Dihydroorotate + Menaquinone 6 ⇌ Orotate + Menaquinol 6  (cytosol)
   Genes: ACSCB3_RS08825

Phenylacetyl-CoA pathway
1. 1,2-Dihydroxy-1,2-dihydrophenylacetyl-CoA Hydratase/Isomerase/Ketothiolase complex (DHPACCOAHIT)
   CoA + 2 H2O + 1,2-Dihydroxy-1,2-dihydrophenylacetyl-CoA → (3S)-3-Hydroxyadipyl-CoA + Acetyl-CoA + H+ + H2  (cytosol)
   Genes: WP_012999426.1 and WP_013006149.1 and WP_041669596.1

Riboflavin metabolism
1. GTP cyclohydrolase II (GTPCII)
   GTP + 3 H2O → Formate + 2 H+ + Diphosphate + 2 5 Diamino 6 hydroxy 4 5 phosphoribosylamino pyrimidine  (cytosol)
   Genes: ACSCB3_RS21000 or WP_013005071.1 or ribA
2. Diaminohydroxyphosphoribosylaminopyrimidine deaminase (DHPPDA)
   H+ + H2O + 2 5 Diamino 6 hydroxy 4 5 phosphoribosylamino pyrimidine → 5-Amino-6-(5'-phosphoribosylamino)uracil + Ammonium  (cytosol)

Cellulose Metabolism
1. Endoglucanase (beta-1,4 glc) (extracellular) (EGLUCe)
   124 H2O + Celluose (n=500 repeating units, beta-1,4 glc) → 125 Cellulose (n=4 repeating units)  (extracellular space)
   Genes: WP_013001989.1

Methane metabolism
1. Formate dehydrogenase (FDH), EC 1.2.1.2
   Formate + NAD+ → CO2 + NADH  (cytosol)
   Genes: fdhD and WP_041668863.1

Wood Ljungadhl Pathway
1. Formate Dehydrogenase(Ferredoxin dependent) (FDH7)
   CO2 + H+ + Ferredoxin (reduced form 4:2) → Formate + Ferredoxin (oxidized form 4:2)  (cytosol)
   Genes: WP_012999545.1

Iron uptake and metabolism
1. Flavodoxin reductase (NADPH) (FLDR2)
   2 Flavodoxin semi oxidized + NADPH → 2 Flavodoxin reduced + H+ + NADP+  (cytosol)

Photosynthesis
1. Ferredoxin---NADP+ reductase (FNOR), EC 1.18.1.2
   H+ + NADP+ + 2 Reduced ferredoxin ⇌ NADPH + 2 Oxidized ferredoxin  (cytosol)
2. Mehler reaction (MEHLER), EC 1.6.3.2
   H+ + NADPH + 0.5 O2 → H2O + NADP+  (cytosol)
   Genes: WP_012999281.1

Respiratory chain
1. FRDO, EC 1.18.1.2
   NADP+ + Reduced ferredoxin ⇌ H+ + NADPH + Oxidized ferredoxin  (cytosol)
   Genes: ACSCB3_RS26700 and ACSCB3_RS14900
2. LDH D1 (LDH_D1)
   D-Lactate + Menaquinone 6 → Pyruvate + Menaquinol 6  (cytosol)
   Genes: WP_013005342.1

One carbon pool by folate
1. Glycine cleavage complex (GCCb), EC 2.1.2.10
   5,6,7,8-Tetrahydrofolate + S Aminomethyldihydrolipoylprotein → 5,10-Methylenetetrahydrofolate + Ammonium + Dihydrolipolprotein  (cytosol)
   Genes: gcvT or (gcvH and gcvT)

Calvin cycle/Pentose phosphate pathway
1. Glyoxalase I; Ni-dependent (GLYOX_1), EC 4.4.1.5
   (R)-S-Lactoylglutathione ⇌ Reduced glutathione + Methylglyoxal  (cytosol)
   Genes: ACSCB3_RS15560

Glutathione metabolism
1. Glutathione peridoxase (GTHPi), EC 1.11.1.9
   2 Reduced glutathione + Hydrogen peroxide → Oxidized glutathione + 2 H2O  (cytosol)
   Genes: WP_013002126.1 or WP_013002850.1

Terpenoid backbone biosynthesis
1. Hydroxymethylglutaryl-CoA lyase (HMGL), EC 4.1.3.4
   Hydroxymethylglutaryl CoA → Acetoacetate + Acetyl-CoA  (cytosol)
   Genes: WP_013003392.1

Energy Metabolism
1. Hydrogenase (menaquinone8: 2 protons) (HYD2)
   2 H+ [cytosol] + H2 [cytosol] + Menaquinone 8 [cytosol] → Menaquinol 8 [cytosol] + 2 H+ [extracellular space]
   Genes: ACSCB3_RS01910 and ACSCB3_RS01905
2. NADH dehydrogenase (NADHDH)
   3 H+ [cytosol] + NADH [cytosol] + Ubiquinone [cytosol] → NAD+ [cytosol] + 2 H+ [extracellular space] + Ubiquinol [cytosol]
   Genes: WP_012999546.1

Citrate cycle (TCA cycle)
1. Isocitrate dehydrogenase (NAD) (ICDHx), EC 1.1.1.41
   Isocitrate + NAD+ ⇌ 2-Oxoglutarate + CO2 + NADH  (cytosol)
   Genes: WP_078580027.1

Fatty acid elongation
1. B-ketoacyl synthetase (palmitate, n-C16:0) (KAS8), EC 2.3.1.85
   Acetyl-CoA + 20 H+ + 7 Malonyl-CoA + 14 NADPH → 7 CO2 + 8 CoA + 6 H2O + Hexadecanoate (n-C16:0) + 14 NADP+  (cytosol)
   Genes: ACSCB3_RS36535 and ACSCB3_RS14405

Channel-type facilitator
1. Potassium transport out via proton antiport (Kt3r)
   Potassium [cytosol] + H+ [extracellular space] → H+ [cytosol] + Potassium [extracellular space]
   Genes: ACSCB3_RS33640
2. Nitrite transport, extracellular (NARK)
   Nitrite [cytosol] → Nitrite [extracellular space]
   Genes: WP_013003185.1

Laminarine Metabolism
1. Laminaribiase (LMN2)
   H2O + Laminaribiose → 2 D-Glucose  (cytosol)
   Genes: ACSCB3_RS14420 or WP_013006357.1
2. Laminarinase (extracellular) (LMNe)
   14 H2O + Laminarin (n=30 repeat units, beta -1,3 glc) → 15 Laminaribiose  (extracellular space)
   Genes: ACSCB3_RS37045

Inositol phosphate metabolism
1. Myo Inositol 1 phosphate synthase (MI1PS), EC 5.5.1.4
   D-Glucose 6-phosphate → 1D-myo-Inositol 1-phosphate  (cytosol)
   Genes: ACSCB3_RS22445 or WP_041668952.1

Inositol Metabolism
1. Methylmalonate-semialdehyde dehydrogenase (malonic semialdehyde) (MMSAD3), EC 1.2.1.27
   CoA + Malonate semialdehyde + NAD+ → Acetyl-CoA + CO2 + NADH  (cytosol)
   Genes: mmsA

Sugar Metabolism
1. MOTS
   Maltoheptaose → Maltooligosyltrehalose  (cytosol)
   Genes: treY
2. MOTH
   H2O + Maltooligosyltrehalose → Maltopentaose + Trehalose  (cytosol)
   Genes: treZ

Nicotinate and nicotinamide metabolism
1. NAPRTase (NAPRT), EC 2.4.2.11
   H+ + Nicotinate + 5-Phospho-alpha-D-ribose 1-diphosphate → Nicotinate D-ribonucleotide + Diphosphate  (cytosol)
   Genes: ACSCB3_RS38920

Other
1. Ammomnium proton dissociation (NH3c)
   H+ + Ammonia ⇌ Ammonium  (cytosol)
   Genes: none (spontaneous)

Biomass and maintenance functions
1. Nucleoside-triphosphatase (ATP) (NTP1), EC 3.6.4.9
   ATP + H2O → ADP + H+ + Phosphate  (cytosol)
   Genes: rsgA or arc or WP_041668960.1
2. ATP maintenance requirement (ATPM), EC 3.6.1.15, 3.6.1.3, 3.6.1.5
   ATP + H2O → ADP + H+ + Phosphate  (cytosol)
   Genes: none (spontaneous)

Gluconeogenesis
1. Pyruvate dehydrogenase (lipoamide) (PDHa), EC 1.2.4.1
   H+ + Pyruvate + Lipoamide → CO2 + S-Acetyldihydrolipoamide  (cytosol)
   Genes: WP_013006146.1 and ACSCB3_RS01520
2. Pyruvate dehydrogenase (dihydrolipoamide) reversible (PDHbr), EC 2.3.1.12
   CoA + S-Acetyldihydrolipoamide ⇌ Acetyl-CoA + Dihydrolipoamide  (cytosol)
   Genes: WP_013002198.1

Phenylalanine metabolism
1. Phenylacetyl-CoA oxygenase/reductase (PHACOAOR)
   H2 + O2 + Phenylacetyl-CoA → 1,2-Dihydroxy-1,2-dihydrophenylacetyl-CoA  (cytosol)
   Genes: paaA and paaB and WP_013005624.1 and paaD and WP_013005626.1

Respiration
1. Polyphosphate kinase (PPK2r)
   ATP + Diphosphate → ADP + Inorganic triphosphate  (cytosol)
   Genes: ppk2 or WP_086022962.1
2. Polyphosphate kinase (PPKr)
   ATP + Phosphate → ADP + Diphosphate  (cytosol)
   Genes: ppk2

CoA Biosynthesis
1. 4'-Phosphopantothenate:L-cysteine ligase (PPNCL3), EC 6.3.2.5
   D-4'-Phosphopantothenate + ATP + L-Cysteine → N-((R)-4-Phosphopantothenoyl)-L-cysteine + AMP + H+ + Diphosphate  (cytosol)
   Genes: WP_049875801.1

Vitamin B6 metabolism
1. Pyridoxine oxidase (PYDXNO), EC 1.4.3.5
   O2 + Pyridoxine → Hydrogen peroxide + Pyridoxal  (cytosol)
   Genes: WP_013002755.1 or WP_041669325.1

Pyridoxine Metabolism
1. Pyridoxal oxidase (PYDXO), EC 1.4.3.5
   2 Hydrogen peroxide + Pyridoxamine → 2 H2O + Ammonium + 0.5 O2 + Pyridoxal  (cytosol)
   Genes: WP_013002755.1

Alternate Carbon source
1. Raffinose hydrolase (RAFHpp), EC 3.2.1.26
   H2O + Raffinose → D-Fructose + Melibiose  (periplasm)

Cofactor Metabolism
1. SHCHCS
   Isochorismate + Succinic semialdehyde → 2-Succinyl-6-hydroxy-2,4-cyclohexadiene-1-carboxylate + Pyruvate  (cytosol)
2. SHCHF2
   Fe2+ + Sirohydrochlorin 2 → 2 H+ + Siroheme  (cytosol)
   Genes: WP_041670034.1

Alanine, aspartate and glutamate metabolism
1. Serine-pyruvate aminotransferase (SPTc), EC 2.6.1.51
   Pyruvate + L-Serine ⇌ L-Alanine + Hydroxypyruvate  (cytosol)
   Genes: ACSCB3_RS11085

Oxidoreduction of electron transfer metabolites
1. Succinyl-coA reductase (NADPH) (SSCOARy), EC 1.2.1.76
   H+ + NADPH + Succinyl-CoA ⇌ CoA + NADP+ + Succinic semialdehyde  (cytosol)
   Genes: ACSCB3_RS06070

Lipopolysaccharide biosynthesis
1. DTDP-4-dehydrorhamnose reductase (TDPDRRr), EC 1.1.1.133
   DTDP-L-rhamnose + NADP+ ⇌ DTDP-4-dehydro-6-deoxy-L-mannose + H+ + NADPH  (cytosol)
   Genes: WP_041669022.1

Cofactor and Prosthetic Group Metabolism
1. Hydrogen peroxide reductase (thioredoxin) (THIORDXi), EC 1.11.1.16
   Hydrogen peroxide + Reduced thioredoxin → 2 H2O + Oxidized thioredoxin  (cytosol)
   Genes: (trxA and bcp) or (bcp and trxA) or (bcp and trxA)

Tryptophan metabolism
1. Tryptophan transaminase (TRPTA), EC 2.6.1.27
   2-Oxoglutarate + L-Tryptophan ⇌ L-Glutamate + Indolepyruvate  (cytosol)
   Genes: WP_012999573.1 or ACSCB3_RS29740 or WP_013001602.1 or WP_013005094.1

UREA CYCLE
1. Urease (UREA), EC 3.5.1.5
   2 H+ + H2O + Urea → CO2 + 2 Ammonium  (cytosol)
   Genes: WP_013000476.1 and ACSCB3_RS06520 and ACSCB3_RS06515